Organism: Duganella flavida. Proteins placed by automatic annotation (unreviewed entries).

Other members. Genes: GTP46_04020 (A0A6L8K6K9)

Pathway: urate degradation (purine metabolism) in Duganella flavida.
